Pathway: Propanoate metabolism - Limnospira indica
KEGG pathway lix00640
Organism: Limnospira indica (Prokaryotes > Bacteria > Cyanobacteriota > Limnospira)
Derived from the reference map by orthology, which does not show that the pathway is active here.
Only part of this genome's gene assignments is listed here.
Class: Metabolism > Carbohydrate metabolism

## Reactions
  (Z)-But-2-ene-1,2,3-tricarboxylate <=> (2S,3R)-3-Hydroxybutane-1,2,3-tricarboxylate. (2S,3R)-3-Hydroxybutane-1,2,3-tricarboxylate <=> (Z)-But-2-ene-1,2,3-tricarboxylate + H2O (R04425, EC 4.2.1.99). Catalysed by aconitate hydratase 2 / 2-methylisocitrate dehydratase: acnB (H2674_14605).
  Propanoyl-CoA <=> Propionyladenylate. Propionyladenylate + CoA <=> AMP + Propanoyl-CoA (R00926, EC 6.2.1.1). Catalysed by acetyl-CoA synthetase: acs (H2674_21180).
  Propionyladenylate <=> Propanoate. ATP + Propanoate <=> Diphosphate + Propionyladenylate (R01354, EC 6.2.1.1). Catalysed by acetyl-CoA synthetase: acs.
  Propanoyl phosphate <=> Propanoyl-CoA. Propanoyl-CoA + Orthophosphate <=> Propanoyl phosphate + CoA (R00921, EC 2.3.1.8). Catalysed by phosphate acetyltransferase: pta (H2674_02050).
  2-Oxobutanoate <=> Propanoyl-CoA. 2-Oxobutanoate + CoA <=> Propanoyl-CoA + Formate (R06987, EC 2.3.1.54). Catalysed by formate C-acetyltransferase: pflB (H2674_26270).
  Enzyme N6-(dihydrolipoyl)lysine => Enzyme N6-(lipoyl)lysine. Enzyme N6-(dihydrolipoyl)lysine + NAD+ <=> Enzyme N6-(lipoyl)lysine + NADH + H+ (R07618, EC 1.8.1.4). Catalysed by dihydrolipoyl dehydrogenase: lpdA (H2674_14525).
  Propanoate <=> Propanoyl phosphate. ATP + Propanoate <=> ADP + Propanoyl phosphate (R01353, EC 2.7.2.1). Catalysed by acetate kinase: H2674_20645.
  Acetyl-CoA => Malonyl-CoA. ATP + Acetyl-CoA + HCO3- <=> ADP + Orthophosphate + Malonyl-CoA (R00742, EC 6.4.1.2). Catalysed by acetyl-CoA carboxylase, biotin carboxylase subunit: accC (H2674_16225); acetyl-CoA carboxylase carboxyl transferase subunit beta: accD (H2674_21145); acetyl-CoA carboxylase biotin carboxyl carrier protein: accB (H2674_15705).
